A KEGG organism pathway
Organism: Lonsdalea populi (Prokaryotes > Bacteria > Enterobacteria > Lonsdalea)
Genes are placed on KEGG's reference pathway by orthology. The organism may not use every step.

[Genes]
  I6N93_02445: D-alanine--D-alanine ligase [K01921; EC 6.3.2.4]
  ddlA (I6N93_13435): D-alanine--D-alanine ligase [K01921; EC 6.3.2.4]
  alr (I6N93_02655): alanine racemase [K01775; EC 5.1.1.1]
  murF (I6N93_02415): UDP-N-acetylmuramoyl-tripeptide--D-alanyl-D-alanine ligase [K01929; EC 6.3.2.10]
  mraY (I6N93_02420): phospho-N-acetylmuramoyl-pentapeptide-transferase [K01000; EC 2.7.8.13]
  murG (I6N93_02435): undecaprenyldiphospho-muramoylpentapeptide beta-N-acetylglucosaminyltransferase [K02563; EC 2.4.1.227]

The pathway described above: Vancomycin resistance - Lonsdalea populi
KEGG pathway lpop01502
Class: Human Diseases > Drug resistance: antimicrobial
